EMBL GEMs Mycobacterium sinense E1572: Transport, Outer Membrane
Organism: Mycobacterium sinense E1572
6 reactions.
The model file names no subsystems; reactions are grouped by the subsystem or pathway that their identifiers have in BiGG, VMH, KEGG or MetaCyc, so a group may be only a fragment of its pathway.

reaction | equation | compartment | EC | gene rule | PMID
Fatty acid (dodecanoate) transport via facilitated irreversible diffusion (extracellular to periplasm) | Dodecanoate (n-C12:0) [extracellular space] => Dodecanoate (n-C12:0) [periplasm] | several | - | - | -
4-hydroxyphenylacetate transport via diffusion (extracellular to periplasm) | 4-Hydroxyphenylacetate [extracellular space] <=> 4-Hydroxyphenylacetate [periplasm] | several | - | - | -
Octadecenoate (n-C18:1) transport via facilitated irreversible diffusion (extracellular to periplasm) | Octadecenoate (n-C18:1) [extracellular space] => Octadecenoate (n-C18:1) [periplasm] | several | - | - | -
Protoheme transport irreversible out via diffusion (periplasm to extracellular) | Protoheme [periplasm] => Protoheme [extracellular space] | several | - | - | -
Salmochelin S4 Fe III transport via ton system extracellular | H+ [periplasm] + Salmochelin-S4-Fe-III [extracellular space] => H+ [cytosol] + Salmochelin-S4-Fe-III [periplasm] | several | - | - | -
Tetradecenoate transport via facilitated irreversible diffusion (extracellular to periplasm) | Tetradecenoate (n-C14:1) [extracellular space] => Tetradecenoate (n-C14:1) [periplasm] | several | - | - | -